Pathway: Butanoate metabolism - Roseateles sp. DAIF2
KEGG pathway kia00650
Organism: Roseateles sp. DAIF2 (Prokaryotes > Bacteria > Betaproteobacteria > Roseateles)
Genes are placed on KEGG's reference pathway by orthology. The organism may not use every step.
Class: Metabolism > Carbohydrate metabolism

[GABA (gamma-Aminobutyrate) shunt (module M00027, partly present)]
1) L-Glutamate => 4-Aminobutanoate. Reaction R00261. No gene is listed for this step.
2) 4-Aminobutanoate <=> Succinate semialdehyde. 4-Aminobutanoate + 2-Oxoglutarate <=> Succinate semialdehyde + L-Glutamate (R01648, EC 2.6.1.19). Catalysed by 4-aminobutyrate aminotransferase / (S)-3-amino-2-methylpropionate transaminase / 5-aminovalerate transaminase: G8A07_23580.
3) Succinate semialdehyde => Succinate. Succinate semialdehyde + NAD+ + H2O <=> Succinate + NADH + H+ (R00713, EC 1.2.1.16). Catalysed by succinate-semialdehyde dehydrogenase / glutarate-semialdehyde dehydrogenase: G8A07_09080. Alternatively: Succinate semialdehyde + NADP+ + H2O <=> Succinate + NADPH + H+ (R00714, EC 1.2.1.16, 1.2.1.79). Catalysed by succinate-semialdehyde dehydrogenase / glutarate-semialdehyde dehydrogenase: G8A07_09080.

[Ketone body biosynthesis, acetyl-CoA => acetoacetate/3-hydroxybutyrate/acetone (module M00088, partly present)]
1) Acetyl-CoA <=> Acetoacetyl-CoA. 2 Acetyl-CoA <=> CoA + Acetoacetyl-CoA (R00238, EC 2.3.1.9). Catalysed by acetyl-CoA C-acetyltransferase: G8A07_05375, G8A07_05675, G8A07_07935, G8A07_20100.
2) Acetoacetyl-CoA + Acetyl-CoA => (S)-3-Hydroxy-3-methylglutaryl-CoA. Reaction R01978. No gene is listed for this step.
3) (S)-3-Hydroxy-3-methylglutaryl-CoA => Acetoacetate + Acetyl-CoA. (S)-3-Hydroxy-3-methylglutaryl-CoA <=> Acetyl-CoA + Acetoacetate (R01360, EC 4.1.3.4). Catalysed by hydroxymethylglutaryl-CoA lyase: G8A07_23910, G8A07_25205.
4) Acetoacetate <=> (R)-3-Hydroxybutanoate. (R)-3-Hydroxybutanoate + NAD+ <=> Acetoacetate + NADH + H+ (R01361, EC 1.1.1.30). Catalysed by 3-hydroxybutyrate dehydrogenase: G8A07_10010.
5) From the product of step 3: Acetoacetate => Acetone. Reaction R01366. No gene is listed for this step.

[Further reactions]
Acetoacetate <=> Acetoacetyl-CoA. Succinyl-CoA + Acetoacetate <=> Succinate + Acetoacetyl-CoA (R00410, EC 2.8.3.5). Catalysed by 3-oxoacid CoA-transferase subunit A: G8A07_10670; 3-oxoacid CoA-transferase subunit B: G8A07_10675.
Succinate <=> Fumarate. Quinone + Succinate <=> Hydroquinone + Fumarate (R02164, EC 1.3.5.1). Catalysed by succinate dehydrogenase flavoprotein subunit: G8A07_12900; succinate dehydrogenase iron-sulfur subunit: G8A07_12905; succinate dehydrogenase cytochrome b subunit: sdhC (G8A07_12890); succinate dehydrogenase membrane anchor subunit: sdhD (G8A07_12895).
(R)-Malate <=> Pyruvate. (R)-Malate + NAD+ <=> Pyruvate + CO2 + NADH + H+ (R00215, EC 1.1.1.83). Catalysed by tartrate dehydrogenase/decarboxylase / D-malate dehydrogenase: G8A07_04075.
Pyruvate => (S)-2-Acetolactate. (S)-2-Acetolactate + CO2 <=> 2 Pyruvate (R00226, EC 2.2.1.6). Catalysed by acetolactate synthase I/II/III large subunit: ilvB (G8A07_17220), G8A07_18790, G8A07_19890; acetolactate synthase I/III small subunit: ilvN (G8A07_19885).
Pyruvate => Acetyl-CoA. 2 Reduced ferredoxin + Acetyl-CoA + CO2 + 2 H+ <=> 2 Oxidized ferredoxin + Pyruvate + CoA (R01196, EC 1.2.7.11). Catalysed by 2-oxoglutarate/2-oxoacid ferredoxin oxidoreductase subunit alpha: G8A07_00230; 2-oxoglutarate/2-oxoacid ferredoxin oxidoreductase subunit beta: G8A07_00225.
Butanoyl-CoA => Crotonoyl-CoA. Butanoyl-CoA + FAD <=> FADH2 + Crotonoyl-CoA (R01175, EC 1.3.8.1). Catalysed by butyryl-CoA dehydrogenase: G8A07_05390.
Crotonoyl-CoA <=> (S)-3-Hydroxybutanoyl-CoA. (S)-3-Hydroxybutanoyl-CoA <=> Crotonoyl-CoA + H2O (R03026, EC 4.2.1.17). Catalysed by enoyl-CoA hydratase: G8A07_07025; 3-hydroxyacyl-CoA dehydrogenase / enoyl-CoA hydratase / 3-hydroxybutyryl-CoA epimerase: G8A07_05670.
(S)-3-Hydroxybutanoyl-CoA <=> Acetoacetyl-CoA. (S)-3-Hydroxybutanoyl-CoA + NAD+ <=> Acetoacetyl-CoA + NADH + H+ (R01975, EC 1.1.1.35). Catalysed by 3-hydroxyacyl-CoA dehydrogenase / enoyl-CoA hydratase / 3-hydroxybutyryl-CoA epimerase: G8A07_05670; 3-hydroxyacyl-CoA dehydrogenase: G8A07_20110, G8A07_22250.
(S)-3-Hydroxybutanoyl-CoA <=> Acetoacetyl-CoA. (S)-3-Hydroxybutanoyl-CoA + NADP+ <=> Acetoacetyl-CoA + NADPH + H+ (R01976, EC 1.1.1.157). Catalysed by 3-hydroxybutyryl-CoA dehydrogenase: G8A07_25005.
(S)-3-Hydroxybutanoyl-CoA <=> (R)-3-Hydroxybutanoyl-CoA (R03276, EC 5.1.2.3). Catalysed by 3-hydroxyacyl-CoA dehydrogenase / enoyl-CoA hydratase / 3-hydroxybutyryl-CoA epimerase: G8A07_05670.
(R)-3-Hydroxybutanoyl-CoA <=> Acetoacetyl-CoA. (R)-3-Hydroxybutanoyl-CoA + NADP+ <=> Acetoacetyl-CoA + NADPH + H+ (R01977, EC 1.1.1.36). Catalysed by acetoacetyl-CoA reductase: phbB (G8A07_07940).
(R)-3-Hydroxybutanoyl-CoA <=> Poly-beta-hydroxybutyrate. n (R)-3-Hydroxybutanoyl-CoA <=> Poly-beta-hydroxybutyrate + n CoA (R04254, EC 2.3.1.304). Catalysed by poly[(R)-3-hydroxyalkanoate] polymerase subunit PhaC: phaC (G8A07_07930).
Poly-beta-hydroxybutyrate <=> (R)-3-((R)-3-Hydroxybutanoyloxy)butanoate. Poly-beta-hydroxybutyrate + H2O <=> Poly[(R)-3-hydroxybutanoate]x + (R)-3-((R)-3-Hydroxybutanoyloxy)butanoate (R05118, EC 3.1.1.75). Catalysed by poly(3-hydroxybutyrate) depolymerase: G8A07_16140.
(R)-3-((R)-3-Hydroxybutanoyloxy)butanoate <=> (R)-3-Hydroxybutanoate. (R)-3-((R)-3-Hydroxybutanoyloxy)butanoate + H2O <=> 2 (R)-3-Hydroxybutanoate (R00048, EC 3.1.1.22). Catalysed by hydroxybutyrate-dimer hydrolase: G8A07_00975.
4-Hydroxybutanoic acid <=> Succinate semialdehyde. 4-Hydroxybutanoic acid + NAD+ <=> Succinate semialdehyde + NADH + H+ (R01644, EC 1.1.1.61). Catalysed by 4-hydroxybutyrate dehydrogenase: G8A07_14125.
Succinyl-CoA <=> Succinate. Succinyl-CoA + Acetate <=> Acetyl-CoA + Succinate (R10343, EC 2.8.3.18). Catalysed by succinyl-CoA:acetate CoA-transferase: G8A07_09945.
